Purine salvage in Spongiibacter IMCC21906

Genome GCF_001010805.1 (Gammaproteobacteria); 2 of 5 orthologous groups present.

- XapA, Purine nucleoside phosphorylase (COG0005; EC 2.4.2.1): IMCC21906_RS10160 (WP_047012076.1, 251 aa)
  (1) a purine D-ribonucleoside + phosphate = a purine nucleobase + alpha-D-ribose 1-phosphate. (2) a purine 2'-deoxy-D-ribonucleoside + phosphate = a purine nucleobase + 2-deoxy-alpha-D-ribose 1-phosphate
- Apt, Adenine/guanine phosphoribosyltransferases (COG0503; EC 2.4.2.7): IMCC21906_RS12395 (WP_047012434.1, 154 aa)
  AMP + diphosphate = 5-phospho-alpha-D-ribose 1-diphosphate + adenine
Not found in this genome: DeoD (COG0813), HptA (COG0634), Hpt1 (COG2236)
